Glycerophospholipid metabolism in Wenjunlia vitaminophila

Class: Membrane lipid metabolism. Proteins placed by automatic annotation (unreviewed entries).

Member: glycerol-3-phosphate dehydrogenase [NAD(P)(+)] (EC 1.1.1.94); glycerol-3-phosphate dehydrogenase (NAD(+)) (EC 1.1.1.8). Genes: gpsA (AQ490_01790, A0A0T6LXY2)
  sn-glycerol 3-phosphate + NAD(+) = dihydroxyacetone phosphate + NADH + H(+) [RHEA:11092]
  sn-glycerol 3-phosphate + NADP(+) = dihydroxyacetone phosphate + NADPH + H(+) [RHEA:11096]
